Selenocysteinyl-tRNA(Sec) biosynthesis in Methanosphaera cuniculi

Class: Aminoacyl-tRNA biosynthesis. Proteins placed by automatic annotation (unreviewed entries).

Sub-pathway: L-seryl-tRNA(Sec) from L-serine and tRNA(Sec)
Step 1 of 1: serine--tRNA ligase (EC 6.1.1.11). Genes: serS (ASJ82_00800, A0A2A2HEE3)
  tRNA(Sec) + L-serine + ATP = L-seryl-tRNA(Sec) + AMP + diphosphate + H(+) [RHEA:42580]
  tRNA(Ser) + L-serine + ATP = L-seryl-tRNA(Ser) + AMP + diphosphate + H(+) [RHEA:12292]
